Cell wall organisation > cellulose > cellulose synthase complex (CSC) > CSC assembly > regulatory protein (STELLO)
Quercus lobata, MapMan bin assignment (PLAZA 5.0)

Identifier: 21.1.1.2.1
Parent bin: Cell wall organisation > cellulose > cellulose synthase complex (CSC) > CSC assembly

Genes assigned to this bin (1):
- LOC115952919 (probable glycosyltransferase STELLO1)
